A KEGG organism pathway
Organism: Methylomonas rapida (Prokaryotes > Bacteria > other Gammaproteobacteria > Methylomonas)
Genes are placed on KEGG's reference pathway by orthology. The organism may not use every step.
Only part of this genome's gene assignments is listed here.

Interactions and regulation (reference wiring, genes placed by orthology):
  Sulfate/Thiosulfate is linked to the complex of cysW + cysT (relation type not given).
  Orthophosphate is linked to the complex of pstB + pstA (relation type not given).
  Hemine is linked to NM686_004325 [hrtA] (relation type not given).
  Molybdate is linked to the complex of modC + modB + modA (relation type not given).
  Lipoprotein is linked to lolD (relation type not given).
  Lipopolysaccharide is linked to the complex of lptB + lptG + lptF (relation type not given).
  Heme is linked to the complex of ccmA + ccmB (relation type not given).
  Phospholipid is linked to the complex of NM686_016020 [mlaF] + mlaE + mlaD (relation type not given).

Genes:
  modC (NM686_016515): molybdate transport system ATP-binding protein [K02017; EC 7.3.2.5]
  modB (NM686_016520): molybdate transport system permease protein [K02018]
  modA (NM686_016525): molybdate transport system substrate-binding protein [K02020]
  pstB (NM686_000665): phosphate transport system ATP-binding protein [K02036; EC 7.3.2.1]
  pstA (NM686_000660): phosphate transport system permease protein [K02038]
  cysT (NM686_009365): sulfate/thiosulfate transport system permease protein [K02046]
  cysW (NM686_009360): sulfate/thiosulfate transport system permease protein [K02047]
  NM686_016020: ATP-binding cassette domain-containing protein [K02065]
  mlaE (NM686_019425): lipid asymmetry maintenance ABC transporter permease subunit MlaE [K02066]
  mlaD (NM686_019430): phospholipid/cholesterol/gamma-HCH transport system substrate-binding protein [K02067]
  ccmA (NM686_011765): heme exporter protein A [K02193; EC 7.6.2.5]
  ccmB (NM686_011760): heme exporter protein B [K02194]
  ccmD (NM686_011745): heme exporter protein D [K02196]
  lptB (NM686_019395): lipopolysaccharide export system ATP-binding protein [K06861; EC 7.5.2.5]
  lptF (NM686_000900): lipopolysaccharide export system permease protein [K07091]
  lolD (NM686_005075): lipoprotein-releasing system ATP-binding protein [K09810; EC 7.6.2.-]
  ftsX (NM686_006455): cell division transport system permease protein [K09811]
  ftsE (NM686_006450): cell division transport system ATP-binding protein [K09812]
  NM686_004325: hemin transport system ATP-binding protein [K09814; EC 7.6.2.-]
  msbA (NM686_002010): ATP-binding cassette, subfamily B, bacterial MsbA [K11085; EC 7.5.2.6]
  lptG (NM686_000895): lipopolysaccharide export system permease protein [K11720]

This pathway is ABC transporters - Methylomonas rapida.
KEGG pathway mrp02010
Class: Environmental Information Processing > Membrane transport
